L-threonine biosynthesis in Pseudooceanicola spongiae

Class: Amino-acid biosynthesis. Proteins placed by automatic annotation (unreviewed entries).

Sub-pathway: L-threonine from L-aspartate
Step 1 of 5: aspartate kinase (EC 2.7.2.4). Genes: F3W81_10185 (A0A7L9WNZ9)
  L-aspartate + ATP = 4-phospho-L-aspartate + ADP [RHEA:23776]
Step 2 of 5: aspartate-semialdehyde dehydrogenase (EC 1.2.1.11). Genes: asd (F3W81_13405, A0A7L9WP80)
  L-aspartate 4-semialdehyde + phosphate + NADP(+) = 4-phospho-L-aspartate + NADPH + H(+) [RHEA:24284]
Step 5 of 5: threonine synthase (EC 4.2.3.1). Genes: F3W81_10245 (A0A7L9WP09)
  O-phospho-L-homoserine + H2O = L-threonine + phosphate [RHEA:10840]

Not placed at a step:
Other members. Genes: F3W81_07805 (A0A7L9WMV3)
